Biosynthesis of type II polyketide products - Nocardiopsis alba
KEGG pathway nal01057
Organism: Nocardiopsis alba (Prokaryotes > Bacteria > Actinomycetota > Nocardiopsis)
Projected from a reference pathway through KEGG orthologs, so not all of it need apply to this organism.
Only part of this genome's gene assignments is listed here.
Class: Metabolism > Metabolism of terpenoids and polyketides

[Reactions]
* 7,9,12-Octaketide intermediate 3 => Octaketide bicyclic intermediate. 7,9,12-Octaketide intermediate 3 <=> Octaketide bicyclic intermediate + H2O (R09305, EC 4.-.-.-). Catalysed by cyclase: B005_3938.
